Heme O biosynthesis in Deinococcus xianganensis

Class: Porphyrin-containing compound metabolism. Proteins placed by automatic annotation (unreviewed entries).

Sub-pathway: heme O from protoheme
Step 1 of 1: heme o synthase (EC 2.5.1.141). Genes: ctaB (GLX28_00985, A0A6I4Y9V9)
  heme b + (2E,6E)-farnesyl diphosphate + H2O = Fe(II)-heme o + diphosphate [RHEA:28070]
